Organism: Paenibacillus dendrobii. Proteins placed by automatic annotation (unreviewed entries).

Other members. Genes: GRF59_17245 (A0A7X3IKI4), GRF59_17250 (A0A7X3IKY2), GRF59_17235 (A0A7X3LJB4)

Pathway: bacillaene biosynthesis (antibiotic biosynthesis) in Paenibacillus dendrobii.
